MapMan bin: Protein modification > glycosylation > N-linked glycosylation > oligosaccharyl transferase (OST) complex > component HAP6
Species: Salvia bowleyana
Database: MapMan bin assignment (PLAZA 5.0)
Identifier: 18.1.1.5.6
Parent bin: Protein modification > glycosylation > N-linked glycosylation > oligosaccharyl transferase (OST) complex

Genes assigned to this bin (1):
- SalBow4G0483
